Pathway: alpha-Linolenic acid metabolism - Loxodonta africana (African savanna elephant)
KEGG pathway lav00592
Organism: Loxodonta africana (African savanna elephant) (Eukaryotes > Animals > Mammals > Proboscidea)
Genes are placed on KEGG's reference pathway by orthology. The organism may not use every step.
Class: Metabolism > Lipid metabolism

[Reactions]
  OPC8-CoA => trans-2-Enoyl-OPC8-CoA. OPC8-CoA + FAD <=> trans-2-Enoyl-OPC8-CoA + FADH2 (R07888, EC 1.3.3.6). Catalysed by acyl-CoA oxidase: ACOX3 (100668073), ACOX1 (100676729).
  3-Oxo-OPC8-CoA => OPC6-CoA. OPC6-CoA + Acetyl-CoA <=> CoA + 3-Oxo-OPC8-CoA (R07891, EC 2.3.1.16). Catalysed by acetyl-CoA acyltransferase 1: ACAA1 (100667518).
  OPC6-CoA => trans-2-Enoyl-OPC6-CoA. OPC6-CoA + FAD <=> trans-2-Enoyl-OPC6-CoA + FADH2 (R07892, EC 1.3.3.6). Catalysed by acyl-CoA oxidase: ACOX3, ACOX1.
  3-Oxo-OPC6-CoA => OPC4-CoA. OPC4-CoA + Acetyl-CoA <=> CoA + 3-Oxo-OPC6-CoA (R07895, EC 2.3.1.16). Catalysed by acetyl-CoA acyltransferase 1: ACAA1.
  OPC4-CoA => trans-2-Enoyl-OPC4-CoA. OPC4-CoA + FAD <=> trans-2-Enoyl-OPC4-CoA + FADH2 (R07896, EC 1.3.3.6). Catalysed by acyl-CoA oxidase: ACOX3, ACOX1.
  3-Oxo-OPC4-CoA => (+)-7-Isojasmonic acid CoA. (+)-7-Isojasmonic acid CoA + Acetyl-CoA <=> CoA + 3-Oxo-OPC4-CoA (R07899, EC 2.3.1.16). Catalysed by acetyl-CoA acyltransferase 1: ACAA1.
  (9Z,12Z,15Z)-Octadecatrienoic acid => Stearidonic acid. (9Z,12Z,15Z)-Octadecatrienoic acid + Reduced acceptor + Oxygen <=> Stearidonic acid + Acceptor + 2 H2O (R07861, EC 1.14.19.-). Catalysed by acyl-CoA 6-desaturase (Delta-6 desaturase): FADS2 (100677680).
  Phosphatidylcholine => (9Z,12Z,15Z)-Octadecatrienoic acid. Phosphatidylcholine + H2O <=> 1-Acyl-sn-glycero-3-phosphocholine + (9Z,12Z,15Z)-Octadecatrienoic acid (R07859, EC 3.1.1.4). Catalysed by secretory phospholipase A2: PLA2G3 (100656623), PLA2G12A (100660480), PLA2G12B (100662745), PLA2G2C (100670906), PLA2G2F (100671190), PLA2G2D (100671475), PLA2G5 (100671761), 100672052, 100672344, PLA2G2E (100672917), PLA2G1B (100675231), PLA2G2A (104846176), PLA2G10 (111752704); phospholipase B1, membrane-associated: PLB1 (100653651); cytosolic phospholipase A2: PLA2G4A (100658490), PLA2G4E (100667057), PLA2G4D (100675131), PLA2G4F (100675410), PLA2G4B (111753010); calcium-independent phospholipase A2: PLA2G6 (100665160); HRAS-like suppressor 3: 100666679, 100667251.
  Phosphatidylcholine => (9Z,12Z,15Z)-Octadecatrienoic acid. Phosphatidylcholine + H2O <=> 2-Acyl-sn-glycero-3-phosphocholine + (9Z,12Z,15Z)-Octadecatrienoic acid (R07860, EC 3.1.1.32). Catalysed by HRAS-like suppressor 3: 100666679, 100667251.
